One subsystem of AGORA2 Methanobrevibacter ruminantium M1, a genome-scale metabolic model of Methanobrevibacter ruminantium M1, version 2.01: 13 reactions and 19 genes.
Reactions are grouped by the subsystem they have in other AGORA2 strains.

1. Oxaloacetate synthase, reversible, EC 2.3.3.1, 2.3.3.3, 4.1.3.7
   Citrate + CoA + H+ <-> Acetyl-CoA + H2O + Oxaloacetate  (cytoplasm)
   Genes: g.224117.CDS.656 or g.224117.CDS.1766 or g.224117.CDS.2003

2. Malate Dehydrogenase, EC 1.1.1.299, 1.1.1.37
   L-malate + NAD+ <-> H+ + NADH + Oxaloacetate  (cytoplasm)
   Genes: g.224117.CDS.1647 or g.224117.CDS.1647

3. ITP oxaloacetate carboxy lyase adding ITP phosphoenolpyruvate forming, irreversible
   ITP(3-) + Oxaloacetate -> CO2 + IDP(3-) + Phosphoenolpyruvate  (cytoplasm)
   Genes: g.224117.CDS.1975

4. pyruvate carboxylase, EC 6.4.1.1
   ATP + Bicarbonate + Pyruvate -> ADP + H+ + Oxaloacetate + phosphate  (cytoplasm)
   Genes: g.224117.CDS.1364 or g.224117.CDS.670

5. succinate dehyrdogenase, EC 1.3.99.1
   FADH2 + Ubiquinone-8 <-> FAD + Ubiquinol-8  (cytoplasm)
   Genes: g.224117.CDS.340 and g.224117.CDS.485

6. fumarate reductase, EC 1.3.99.1
   Fumarate + Menaquinol 8 -> Menaquinone 8 + Succinate  (cytoplasm)
   Genes: g.224117.CDS.485 or (g.224117.CDS.485 and g.224117.CDS.340)

7. succinate dehydrogenase, EC 1.3.5.2
   FAD + Succinate <-> FADH2 + Fumarate  (cytoplasm)
   Genes: unknown gene and g.224117.CDS.340 and g.224117.CDS.485

8. fumarate reductase, EC 1.3.99.1
   2-Demethylmenaquinol 8 + Fumarate -> 2-Demethylmenaquinone 8 + Succinate  (cytoplasm)
   Genes: g.224117.CDS.485 or (g.224117.CDS.340 and g.224117.CDS.485)

9. succinate dehydrogenase (irreversible), EC 1.3.5.2
   Ubiquinone-8 + Succinate -> Fumarate + Ubiquinol-8  (cytoplasm)
   Genes: g.224117.CDS.485 or (g.224117.CDS.485 and g.224117.CDS.340)

10. fumarate reductase, EC 1.3.99.1
   Fumarate + Ubiquinol-8 -> Ubiquinone-8 + Succinate  (cytoplasm)

11. succinyl-CoA synthetase (ADP-forming), EC 6.2.1.5
   ATP + CoA + Succinate <-> ADP + phosphate + Succinyl-CoA  (cytoplasm)
   Genes: g.224117.CDS.1854 and g.224117.CDS.1202

12. 2-oxoglutarate synthase (rev), EC 1.2.7.3
   CO2 + Reduced ferredoxin + Succinyl-CoA <-> 2-Oxoglutarate + CoA + Oxidized ferredoxin + H+  (cytoplasm)
   Genes: g.224117.CDS.1887 or g.224117.CDS.1069 or g.224117.CDS.1569 or g.224117.CDS.1070

13. Fumarase, EC 4.2.1.2
   Fumarate + H2O <-> L-malate  (cytoplasm)
   Genes: g.224117.CDS.755 or g.224117.CDS.999 or g.224117.CDS.1708 or g.224117.CDS.447

Subsystem: Citric acid cycle